L-lysine biosynthesis via DAP pathway in Coprothermobacter proteolyticus DSM 5265

Class: Amino-acid biosynthesis. Proteins placed by automatic annotation (unreviewed entries).

Sub-pathway: (S)-tetrahydrodipicolinate from L-aspartate
Step 1 of 4: aspartate kinase (EC 2.7.2.4). Genes: COPRO5265_0015 (B5Y6I9)
  L-aspartate + ATP = 4-phospho-L-aspartate + ADP [RHEA:23776]
